Amino sugar and nucleotide sugar metabolism - Vibrio europaeus
KEGG pathway veu00520
Organism: Vibrio europaeus (Prokaryotes > Bacteria > other Gammaproteobacteria > Vibrio)
Projected from a reference pathway through KEGG orthologs, so not all of it need apply to this organism.
Class: Metabolism > Glycan biosynthesis and metabolism

UDP-MurNAc biosynthesis, Fru-6P => UDP-MurNAc (module M00995, complete in this genome):
1. D-Fructose 6-phosphate => D-Glucosamine 6-phosphate. L-Glutamine + D-Fructose 6-phosphate <=> L-Glutamate + D-Glucosamine 6-phosphate (R00768, EC 2.6.1.16). Catalysed by glutamine---fructose-6-phosphate transaminase (isomerizing): glmS (IXK98_10535).
2. D-Glucosamine 6-phosphate <=> alpha-D-Glucosamine 1-phosphate. alpha-D-Glucosamine 1-phosphate <=> D-Glucosamine 6-phosphate (R02060, EC 5.4.2.10). Catalysed by phosphoglucosamine mutase: glmM (IXK98_11170).
3. alpha-D-Glucosamine 1-phosphate => N-Acetyl-alpha-D-glucosamine 1-phosphate. Acetyl-CoA + alpha-D-Glucosamine 1-phosphate <=> CoA + N-Acetyl-alpha-D-glucosamine 1-phosphate (R05332, EC 2.3.1.157). Catalysed by bifunctional UDP-N-acetylglucosamine pyrophosphorylase / glucosamine-1-phosphate N-acetyltransferase: glmU (IXK98_08600).
4. N-Acetyl-alpha-D-glucosamine 1-phosphate => UDP-N-acetyl-alpha-D-glucosamine. UTP + N-Acetyl-alpha-D-glucosamine 1-phosphate <=> Diphosphate + UDP-N-acetyl-alpha-D-glucosamine (R00416, EC 2.7.7.23). Catalysed by bifunctional UDP-N-acetylglucosamine pyrophosphorylase / glucosamine-1-phosphate N-acetyltransferase: glmU.
5. UDP-N-acetyl-alpha-D-glucosamine => UDP-N-acetyl-3-(1-carboxyvinyl)-D-glucosamine. Phosphoenolpyruvate + UDP-N-acetyl-alpha-D-glucosamine <=> UDP-N-acetyl-3-(1-carboxyvinyl)-D-glucosamine + Orthophosphate (R00660, EC 2.5.1.7). Catalysed by UDP-N-acetylglucosamine 1-carboxyvinyltransferase: murA (IXK98_10245).
6. UDP-N-acetyl-3-(1-carboxyvinyl)-D-glucosamine => UDP-N-acetylmuramate. UDP-N-acetylmuramate + NAD+ <=> UDP-N-acetyl-3-(1-carboxyvinyl)-D-glucosamine + NADH + H+ (R03191, EC 1.3.1.98). Catalysed by UDP-N-acetylmuramate dehydrogenase: murB (IXK98_09500). Alternatively: UDP-N-acetylmuramate + NADP+ <=> UDP-N-acetyl-3-(1-carboxyvinyl)-D-glucosamine + NADPH + H+ (R03192, EC 1.3.1.98). Catalysed by UDP-N-acetylmuramate dehydrogenase: murB.

UDP-Gal biosynthesis, Gal => UDP-Gal (module M00554, complete in this genome):
1. alpha-D-Galactose => alpha-D-Galactose 1-phosphate. ATP + alpha-D-Galactose <=> ADP + alpha-D-Galactose 1-phosphate (R01092, EC 2.7.1.6). Catalysed by galactokinase: galK (IXK98_11735).
2. alpha-D-Galactose 1-phosphate <=> UDP-alpha-D-galactose. UDP-glucose + alpha-D-Galactose 1-phosphate <=> D-Glucose 1-phosphate + UDP-alpha-D-galactose (R00955, EC 2.7.7.12). Catalysed by UDPglucose--hexose-1-phosphate uridylyltransferase: IXK98_11730.

UDP-Glc biosynthesis, Glc => UDP-Glc (module M00549, partly present):
1. alpha-D-Glucose => alpha-D-Glucose 6-phosphate. Reaction R01786 or R02189. No gene is listed for this step.
2. alpha-D-Glucose 6-phosphate <=> D-Glucose 1-phosphate. D-Glucose 1-phosphate <=> alpha-D-Glucose 6-phosphate (R00959, EC 5.4.2.2). Catalysed by phosphoglucomutase: pgm (IXK98_12565).
3. D-Glucose 1-phosphate <=> UDP-glucose. UTP + D-Glucose 1-phosphate <=> Diphosphate + UDP-glucose (R00289, EC 2.7.7.9). Catalysed by UTP--glucose-1-phosphate uridylyltransferase: galU (IXK98_22230).

GDP-Man biosynthesis, Fru-6P => GDP-Man (module M01000, partly present):
1. D-Fructose 6-phosphate <=> D-Mannose 6-phosphate. D-Mannose 6-phosphate <=> D-Fructose 6-phosphate (R00772, EC 5.3.1.8). Catalysed by mannose-6-phosphate isomerase: manA (IXK98_03260), manA (IXK98_12285), manA (IXK98_13950).
2. D-Mannose 6-phosphate <=> D-Mannose 1-phosphate (R01818, EC 5.4.2.8). Catalysed by phosphomannomutase: IXK98_05495.
3. D-Mannose 1-phosphate <=> GDP-mannose. Reaction R00885. No gene is listed for this step.

Further reactions:
- 1,6-Anhydro-N-acetyl-beta-muramate => N-Acetylmuramic acid 6-phosphate. ATP + 1,6-Anhydro-N-acetyl-beta-muramate + H2O <=> ADP + N-Acetylmuramic acid 6-phosphate (R12755, EC 2.7.1.170). Catalysed by anhydro-N-acetylmuramic acid kinase: IXK98_11340.
- UDP-glucose => UDP-glucuronate. UDP-glucose + H2O + 2 NAD+ <=> UDP-glucuronate + 2 NADH + 2 H+ (R00286, EC 1.1.1.22). Catalysed by UDPglucose 6-dehydrogenase: IXK98_09535.
- N-Acetyl-D-glucosamine => N-Acetyl-D-glucosamine 6-phosphate. ATP + N-Acetyl-D-glucosamine <=> ADP + N-Acetyl-D-glucosamine 6-phosphate (R01201, EC 2.7.1.59). Catalysed by N-acetylglucosamine kinase: nagK (IXK98_16560).
- UDP-glucose <=> UDP-alpha-D-galactose (R00291, EC 5.1.3.2). Catalysed by UDP-glucose 4-epimerase: galE (IXK98_07995), galE (IXK98_11725).
- D-Glucosamine 6-phosphate => D-Fructose 6-phosphate. D-Glucosamine 6-phosphate + H2O <=> D-Fructose 6-phosphate + Ammonia (R00765, EC 3.5.99.6). Catalysed by glucosamine-6-phosphate deaminase: nagB (IXK98_05725).
- Chitin => N-Acetyl-D-glucosamine. Chitin + H2O <=> N-Acetyl-D-glucosamine + Chitin (R01206, EC 3.2.1.14). Catalysed by chitinase: IXK98_05780.
- N-Acetyl-D-mannosamine => N-Acetyl-D-mannosamine 6-phosphate. ATP + N-Acetyl-D-mannosamine <=> ADP + N-Acetyl-D-mannosamine 6-phosphate (R02705, EC 2.7.1.60). Catalysed by N-acylmannosamine kinase: IXK98_05295.
- N-Acetyl-D-mannosamine 6-phosphate <=> N-Acetyl-D-glucosamine 6-phosphate. N-Acetyl-D-glucosamine 6-phosphate <=> N-Acetyl-D-mannosamine 6-phosphate (R02087, EC 5.1.3.9). Catalysed by N-acylglucosamine-6-phosphate 2-epimerase: IXK98_05300.
- N-Acetyl-D-glucosamine 6-phosphate => D-Glucosamine 6-phosphate. N-Acetyl-D-glucosamine 6-phosphate + H2O <=> D-Glucosamine 6-phosphate + Acetate (R02059, EC 3.5.1.25). Catalysed by N-acetylglucosamine-6-phosphate deacetylase: nagA (IXK98_05290), nagA (IXK98_12520).
- N-Acetyl-D-glucosamine => N-Acetyl-D-glucosamine 6-phosphate. Protein N(pi)-phospho-L-histidine + N-Acetyl-D-glucosamine <=> Protein histidine + N-Acetyl-D-glucosamine 6-phosphate (R05199, EC 2.7.1.193). Catalysed by sugar PTS system EIIA component: crr (IXK98_20320); N-acetylglucosamine PTS system EIICBA or EIICB component: IXK98_00730, IXK98_12525, IXK98_18785.
- D-Glucosamine => D-Glucosamine 6-phosphate. ATP + D-Glucosamine <=> ADP + D-Glucosamine 6-phosphate (R01961, EC 2.7.1.8). Catalysed by glucosamine kinase: IXK98_11050.
- Chitin => Chitobiose. Chitin + H2O <=> Chitobiose + Chitin (R02334, EC 3.2.1.14). Catalysed by chitinase: IXK98_05780.
- Chitobiose => N-Acetyl-D-glucosamine. Chitobiose + H2O <=> 2 N-Acetyl-D-glucosamine (R00022, EC 3.2.1.52). Catalysed by beta-N-acetylhexosaminidase: nagZ (IXK98_11345); hexosaminidase: IXK98_03550, IXK98_11045, IXK98_12495.
- Chitobiose => N-Acetyl-D-glucosamine + N-Acetyl-alpha-D-glucosamine 1-phosphate. Chitobiose + Orthophosphate <=> N-Acetyl-D-glucosamine + N-Acetyl-alpha-D-glucosamine 1-phosphate (R09942, EC 2.4.1.280). Catalysed by N,N'-diacetylchitobiose phosphorylase: IXK98_11040.
- N-Acetylmuramic acid 6-phosphate <=> N-Acetyl-D-glucosamine 6-phosphate. (R)-Lactate + N-Acetyl-D-glucosamine 6-phosphate <=> N-Acetylmuramic acid 6-phosphate + H2O (R08555, EC 4.2.1.126). Catalysed by N-acetylmuramic acid 6-phosphate etherase: murQ (IXK98_11335).
- N-Acetylmuramate => N-Acetylmuramic acid 6-phosphate. N-Acetylmuramate + Protein N(pi)-phospho-L-histidine <=> N-Acetylmuramic acid 6-phosphate + Protein histidine (R08559, EC 2.7.1.192). Catalysed by sugar PTS system EIIA component: crr.
- alpha-D-Glucose 6-phosphate <=> beta-D-Fructose 6-phosphate (R02740, EC 5.3.1.9). Catalysed by glucose-6-phosphate isomerase: pgi (IXK98_22370).
- alpha-D-Glucose 6-phosphate <=> D-Fructose 6-phosphate (R13199, EC 5.3.1.9). Catalysed by glucose-6-phosphate isomerase: pgi.
- D-Glucose 1-phosphate <=> ADP-glucose. ATP + D-Glucose 1-phosphate <=> Diphosphate + ADP-glucose (R00948, EC 2.7.7.27). Catalysed by glucose-1-phosphate adenylyltransferase: glgC (IXK98_00235), glgC (IXK98_13600).
- D-Glucose 1-phosphate => dTDP-glucose. dTTP + D-Glucose 1-phosphate <=> Diphosphate + dTDP-glucose (R02328, EC 2.7.7.24). Catalysed by glucose-1-phosphate thymidylyltransferase: rfbA (IXK98_09315).
- D-Fructose => D-Fructose 6-phosphate. ATP + D-Fructose <=> ADP + D-Fructose 6-phosphate (R00760, EC 2.7.1.4). Catalysed by fructokinase: IXK98_14840.
- D-Glucose => alpha-D-Glucose 6-phosphate. Protein N(pi)-phospho-L-histidine + D-Glucose <=> Protein histidine + alpha-D-Glucose 6-phosphate (R02738, EC 2.7.1.199). Catalysed by sugar PTS system EIIA component: crr; glucose PTS system EIICB or EIICBA component: IXK98_02535, ptsG (IXK98_18960); glucose PTS system EIICBA or EIICB component: IXK98_04755.
- N-Acetyl-D-galactosamine => N-Acetyl-D-galactosamine 6-phosphate. N-Acetyl-D-galactosamine + Protein N(pi)-phospho-L-histidine <=> N-Acetyl-D-galactosamine 6-phosphate + Protein histidine (R08366, EC 2.7.1.-). Catalysed by N-acetylgalactosamine PTS system EIIA component: IXK98_03620; N-acetylgalactosamine PTS system EIIB component: agaV (IXK98_03635); N-acetylgalactosamine PTS system EIIC component: IXK98_03630; N-acetylgalactosamine PTS system EIID component: IXK98_03625.
- N-Acetyl-D-galactosamine 6-phosphate => D-Galactosamine 6-phosphate. N-Acetyl-D-galactosamine 6-phosphate + H2O <=> D-Galactosamine 6-phosphate + Acetate (R05168, EC 3.5.1.-). Catalysed by N-acetylgalactosamine-6-phosphate deacetylase: nagA (IXK98_03615).
- D-Galactosamine => D-Galactosamine 6-phosphate. D-Galactosamine + Protein N(pi)-phospho-L-histidine <=> D-Galactosamine 6-phosphate + Protein histidine (R08367, EC 2.7.1.-). Catalysed by N-acetylgalactosamine PTS system EIIA component: IXK98_03620.

Compounds on the reference map, across all species:
UDP-glucose; D-Glucose; UDP-N-acetyl-alpha-D-glucosamine; UDP-alpha-D-galactose; D-Fructose 6-phosphate; D-Fructose; GDP-mannose; D-Glucose 1-phosphate; N-Acetyl-D-glucosamine; D-Mannose; UDP-glucuronate; D-Xylose; UDP-D-xylose; D-Glucuronate; UDP-N-acetyl-D-galactosamine; D-Arabinose; L-Arabinose; alpha-D-Glucose; D-Mannose 6-phosphate; GDP-L-fucose; D-Glucosamine; D-Galacturonate; D-Glucosamine 6-phosphate; N-Acetyl-D-glucosamine 6-phosphate; GDP-glucose; alpha-D-Galactose 1-phosphate; Chitin; ADP-glucose; CDP-glucose; UDP-D-galacturonate; D-Mannose 1-phosphate; N-Acetyl-D-mannosamine; alpha-D-Glucose 6-phosphate; Pectin; Chitosan; dTDP-glucose; UDP-L-arabinose; GDP-D-mannuronate; alpha-D-Galactose; L-Fucose; UDP-N-acetylmuramate; N-Acetyl-D-galactosamine; UDP-N-acetyl-D-mannosamine; UDP-apiose; Chitobiose; D-Galactosamine; GDP-L-galactose; 1,4-beta-D-Xylan; Arabinan; N-Acetylmuramate; L-Fucose 1-phosphate; UDP-alpha-D-galactofuranose; alpha-D-Xylose 1-phosphate; beta-L-Arabinose 1-phosphate; 1-Phospho-alpha-D-galacturonate; N-Acetyl-D-mannosamine 6-phosphate; N-Acetyl-alpha-D-glucosamine 1-phosphate; UDP-N-acetyl-3-(1-carboxyvinyl)-D-glucosamine; D-Glucuronate 1-phosphate; D-Glucosaminide; alpha-D-Glucosamine 1-phosphate; N-Acetyl-D-galactosamine 6-phosphate; D-Galactosamine 6-phosphate; UDP-6-sulfoquinovose; GDP-L-gulose; alpha-D-Arabinopyranose 1-phosphate; N-Acetylmuramic acid 6-phosphate; GDP-D-arabinopyranose; N-Acetyl-alpha-D-galactosamine 1-phosphate; UDP-L-arabinofuranose; 1,6-Anhydro-N-acetyl-beta-muramate; N-Acetylmuramic acid alpha-1-phosphate; alpha-D-Galactosamine 1-phosphate

Modules complete in this genome:
- UDP-Gal biosynthesis, Gal => UDP-Gal (M00554)
- UDP-GlcNAc biosynthesis, prokaryotes, Fru-6P => UDP-GlcNAc (M00909)
- UDP-MurNAc biosynthesis, Fru-6P => UDP-MurNAc (M00995)

Related pathways:
- Glycolysis / Gluconeogenesis; Pentose and glucuronate interconversions; Fructose and mannose metabolism; Galactose metabolism; Ascorbate and aldarate metabolism; Starch and sucrose metabolism; Streptomycin biosynthesis; Polyketide sugar unit biosynthesis; Acarbose and validamycin biosynthesis; Lipopolysaccharide biosynthesis; Biosynthesis of various nucleotide sugars; Peptidoglycan biosynthesis
